Pathway: Valine, leucine and isoleucine degradation - Neisseria meningitidis M01-240355 (serogroup B)
KEGG pathway nms00280
Organism: Neisseria meningitidis M01-240355 (serogroup B) (Prokaryotes > Bacteria > Betaproteobacteria > Neisseria)
The steps and any description are KEGG's general ones. This genome's genes are matched to them by orthology.
Class: Metabolism > Amino acid metabolism

Reactions:
  L-Leucine <=> 4-Methyl-2-oxopentanoate. L-Leucine + 2-Oxoglutarate <=> 4-Methyl-2-oxopentanoate + L-Glutamate (R01090, EC 2.6.1.42). Catalysed by branched-chain amino acid aminotransferase: ilvE (NMBM01240355_0347).
  Enzyme N6-(dihydrolipoyl)lysine => Enzyme N6-(lipoyl)lysine. Enzyme N6-(dihydrolipoyl)lysine + NAD+ <=> Enzyme N6-(lipoyl)lysine + NADH + H+ (R07618, EC 1.8.1.4). Catalysed by dihydrolipoyl dehydrogenase: NMBM01240355_0945, NMBM01240355_0954, NMBM01240355_1278.
  (S)-3-Hydroxyisobutyrate <=> (S)-Methylmalonate semialdehyde. (S)-3-Hydroxyisobutyrate + NAD+ <=> (S)-Methylmalonate semialdehyde + NADH + H+ (R05066, EC 1.1.1.31). Catalysed by 3-hydroxyisobutyrate dehydrogenase: NMBM01240355_1510.
  L-Valine <=> 3-Methyl-2-oxobutanoic acid. L-Valine + 2-Oxoglutarate <=> 3-Methyl-2-oxobutanoic acid + L-Glutamate (R01214, EC 2.6.1.42). Catalysed by branched-chain amino acid aminotransferase: ilvE.
  L-Isoleucine <=> (S)-3-Methyl-2-oxopentanoic acid. L-Isoleucine + 2-Oxoglutarate <=> (S)-3-Methyl-2-oxopentanoic acid + L-Glutamate (R02199, EC 2.6.1.42). Catalysed by branched-chain amino acid aminotransferase: ilvE.

Compounds on the reference map, across all species:
Acetyl-CoA; Thiamin diphosphate; Succinyl-CoA; Propanoyl-CoA; L-Leucine; 3-Methyl-2-oxobutanoic acid; Acetoacetate; L-Valine; 4-Methyl-2-oxopentanoate; Acetoacetyl-CoA; 2-Methyl-3-oxopropanoate; (S)-3-Hydroxy-3-methylglutaryl-CoA; L-Isoleucine; 2-Methylpropanoyl-CoA; (S)-3-Methyl-2-oxopentanoic acid; (S)-Methylmalonyl-CoA; (R)-3-Amino-2-methylpropanoate; (R)-Methylmalonyl-CoA; Methylmalonate; 3-Methylbutanoyl-CoA; 3-Methylcrotonyl-CoA; 3-Methylglutaconyl-CoA; L-3-Aminoisobutanoate; 2-Methylacetoacetyl-CoA; 2-Methylbut-2-enoyl-CoA; 2-Methylprop-2-enoyl-CoA; (2S,3S)-3-Hydroxy-2-methylbutanoyl-CoA; Branched chain fatty acid; 3-Hydroxyisovaleryl-CoA; (S)-3-Hydroxyisobutyryl-CoA; (S)-3-Hydroxyisobutyrate; (S)-Methylmalonate semialdehyde; Enzyme N6-(lipoyl)lysine; Enzyme N6-(dihydrolipoyl)lysine; 3-Methyl-1-hydroxybutyl-ThPP; [Dihydrolipoyllysine-residue (2-methylpropanoyl)transferase] S-(3-methylbutanoyl)dihydrolipoyllysine; 2-Methyl-1-hydroxypropyl-ThPP; [Dihydrolipoyllysine-residue (2-methylpropanoyl)transferase] S-(2-methylpropanoyl)dihydrolipoyllysine; 2-Methyl-1-hydroxybutyl-ThPP; [Dihydrolipoyllysine-residue (2-methylpropanoyl)transferase] S-(2-methylbutanoyl)dihydrolipoyllysine; (S)-2-Methylbutanoyl-CoA; 3-Hydroxyisovalerate

Related pathways:
  Citrate cycle (TCA cycle); Pyrimidine metabolism; Valine, leucine and isoleucine biosynthesis; Propanoate metabolism; Terpenoid backbone biosynthesis
